choline biosynthesis I

Organism: Amaranthus hypochondriacus
Source: AhypochondriacusCyc enzyme list, placed on PMN pathways by enzyme name (computationally predicted pathway/genome database)

Steps:
1. H+ + L-serine => ethanolamine + CO2 (EC 4.1.1; RXN-5641)
   no enzyme is linked to this step in the database
2. ethanolamine + ATP => H+ + O-phosphoethanolamine + ADP (EC 2.7.1.82; ETHANOLAMINE-KINASE-RXN)
   enzyme: ethanolamine kinase, encoded by AH019339, AH014108, AH008549
3. S-adenosyl-L-methionine + O-phosphoethanolamine => H+ + S-adenosyl-L-homocysteine + N-methylethanolamine phosphate (EC 2.1.1.103; 2.1.1.103-RXN)
   enzyme: phosphoethanolamine N-methyltransferase, encoded by AH018432, AH022989, AH016440, AH017212, AH011538, AH006715, AH007197, AH003063
4. S-adenosyl-L-methionine + N-methylethanolamine phosphate => H+ + N-dimethylethanolamine phosphate + S-adenosyl-L-homocysteine (EC 2.1.1.103; RXN-5642)
   no enzyme is linked to this step in the database
5. S-adenosyl-L-methionine + N-dimethylethanolamine phosphate => H+ + phosphocholine + S-adenosyl-L-homocysteine (EC 2.1.1.103; RXN-5643)
   no enzyme is linked to this step in the database
6. phosphocholine + H2O => choline + phosphate (EC 3.1.3.75; RXN-5647; location: periplasm (sensu Gram-negative Bacteria))
   enzyme: phosphocholine phosphatase, encoded by AH001514, AH018304, AH017146

Genes (14): AH019339, AH014108, AH008549, AH018432, AH022989, AH016440, AH017212, AH011538, AH006715, AH007197, AH003063, AH001514, AH018304, AH017146

Identifier: PWY-3385
Pathway class: Choline Biosynthesis
Part of: superpathway of choline biosynthesis
Linked pathways: phosphocholine -> choline biosynthesis III; choline -> glycine betaine biosynthesis III (plants)
Evidence in the reference record: computational
References: PMID 7748903

Summary (from the reference record of this pathway):
General information: Choline is a fundamental metabolite in plants because of its contribution to the synthesis of the membrane phospholipid phosphatidylcholine, which accounts for 40 to 60% of lipids in non-plastid plant membranes [PMID 12215503]. Choline is also a precursor for the formation of glycine betaine (glycine betaine biosynthesis III (plants)) in certain plants such as spinach, where this osmoprotectant is accumulated and confers also tolerance to salinity, drought, and other environmental stresses. In addition choline has been recognized as an essential nutrient for humans [PMID 11481443]. The choline biosynthetic pathway enables plants to decouple choline synthesis from lipid metabolism (Kennedy pathway - diacylglycerol and triacylglycerol biosynthesis) and provides them with the metabolic flexibility to adapt to environmental conditions where large and variable amounts of choline are beneficial for survival [PMID 11461929]. Pathway information: The first step in choline biosynthesis is the direct decarboxylation of serine to ethanolamine [PMID 11461929], which is catalyzed by a serine decarboxylase unique to plants [PMID 14634155]. Ethanolamine is widely recognized as the entrance compound to choline biosynthesis. The synthesis of choline from ethanolamine may take place at three parallel pathways, where three consecutive N-methylation steps are carried out either on free bases, phospho-bases, or phosphatidyl-bases [PMID 11481443]. Although choline biosynthesis accommodates different pathways in plants, most of them share the enzymatic step forming phosphoethanolamine. The N-methylation, catalyzed by the phosphoethanolamine N-methyltransferase (PEAMT), is considered to be the committing step exerting a major control over flux throughout the pathway. It has been demonstrated that the PEAMT of spinach catalyzes all three N-methylations necessary to yield phosphocholine. The confirmed intermediates of this pathway have been determined as monomethyl- and dimethylphosphoethanolamine [PMID 10799484]. However, Weretilnyk and coworkers [PMID 12228655] argued that the N-methylation of those three steps may be exercised by two different enzymes as they found a different behavior of the enzyme(s) in response to different light settings. The pathway displayed (methylation pathway) represents the main biosynthetic route as found in the chenopods family. The N-methylation may also occur species-specific on the free-base level or the phosphatidyl-base level as shown for soybean, castor bean and barley. Consequently, it has been assumed that the reactions embedded in the nucleotide and methylation pathways may be two characteristics of one overall phosphoaminoalcohol pathway for the formation of phosphatidylcholine in plants. The further metabolic fate of phosphocholine is also species-specific. Phosphocholine can either be directly dephosphorylated to release choline as observed in spinach [PMID 12232019] or incorporated into phosphatidylcholine with the subsequent release of choline, as in tobacco [PMID 10806254]. It has also been suggested that the hydrolization of sinapine yielding sinapic acid and cholin (sinapate ester biosynthesis) may contribute to the content of free choline in plants. The biosynthesis of choline appears to be regulated by a feedback response of phosphocholine inhibiting its own synthesis by decreasing N-methyltransferase (PEAMT) activities involved in the pathway [PMID 10799484]. Pre-growth of carrot and soybean suspension cells as well as Lemna paucicostata in choline enriched culture medium caused a significant decrease of methylated derivatives of phosphoethanolamine. In contrast, the activity of PEAMT was considerably increased when plants were exposed to salt stress [PMID 10799484] [PMID 12232019], which is consistent with the high demand for choline as osmoprotectant precursor in such plants.
